# One carbon pool by folate - Penaeus vannamei (Pacific white shrimp)
KEGG pathway pvm00670
Organism: Penaeus vannamei (Pacific white shrimp) (Eukaryotes > Animals > other Arthropods > Crustaceans)
Derived from the reference map by orthology, which does not show that the pathway is active here.
Class: Metabolism > Metabolism of cofactors and vitamins

## C1-unit interconversion, eukaryotes (module M00141, complete in this genome)
(1) Tetrahydrofolate <=> 5,10-Methylenetetrahydrofolate. 5,10-Methylenetetrahydrofolate + Glycine + H2O <=> Tetrahydrofolate + L-Serine (R00945, EC 2.1.2.1). Catalysed by glycine hydroxymethyltransferase: Shmt (113819352), 113821646.
(2) 5,10-Methylenetetrahydrofolate <=> 5,10-Methenyltetrahydrofolate. 5,10-Methylenetetrahydrofolate + NADP+ <=> 5,10-Methenyltetrahydrofolate + NADPH (R01220, EC 1.5.1.5). Catalysed by methylenetetrahydrofolate dehydrogenase (NADP+) / methenyltetrahydrofolate cyclohydrolase / formyltetrahydrofolate synthetase: pug (113819971). Alternatively: 5,10-Methylenetetrahydrofolate + NAD+ <=> 5,10-Methenyltetrahydrofolate + NADH (R01218, EC 1.5.1.15). Catalysed by methylenetetrahydrofolate dehydrogenase(NAD+) / 5,10-methenyltetrahydrofolate cyclohydrolase: Nmdmc (113813400).
(3) 5,10-Methenyltetrahydrofolate <=> 10-Formyltetrahydrofolate. 5,10-Methenyltetrahydrofolate + H2O <=> 10-Formyltetrahydrofolate + H+ (R01655, EC 3.5.4.9). Catalysed by methylenetetrahydrofolate dehydrogenase (NADP+) / methenyltetrahydrofolate cyclohydrolase / formyltetrahydrofolate synthetase: pug; methylenetetrahydrofolate dehydrogenase(NAD+) / 5,10-methenyltetrahydrofolate cyclohydrolase: Nmdmc.
(4) 10-Formyltetrahydrofolate <=> Tetrahydrofolate. Tetrahydrofolate + Formate + ATP <=> ADP + Orthophosphate + 10-Formyltetrahydrofolate (R00943, EC 6.3.4.3). Catalysed by methylenetetrahydrofolate dehydrogenase (NADP+) / methenyltetrahydrofolate cyclohydrolase / formyltetrahydrofolate synthetase: pug.

## Methionine degradation (module M00035, complete in this genome)
(1) L-Methionine => S-Adenosyl-L-methionine. Orthophosphate + Diphosphate + S-Adenosyl-L-methionine <=> ATP + L-Methionine + H2O (R00177, EC 2.5.1.6). Catalysed by S-adenosylmethionine synthetase: 113800273, 113803973, 113825091.
(2) S-Adenosyl-L-methionine => S-Adenosyl-L-homocysteine. S-Adenosyl-L-methionine + DNA cytosine <=> S-Adenosyl-L-homocysteine + 5-Methylcytosine in DNA (R04858, EC 2.1.1.37). Catalysed by DNA (cytosine-5)-methyltransferase 1: 113814287.
(3) S-Adenosyl-L-homocysteine => L-Homocysteine. S-Adenosyl-L-homocysteine + H2O <=> Adenosine + L-Homocysteine (R00192, EC 3.13.2.1). Catalysed by adenosylhomocysteinase: 113812980, Ahcy (113822949).
(4) L-Serine + L-Homocysteine => L-Cystathionine. L-Serine + L-Homocysteine <=> L-Cystathionine + H2O (R01290, EC 4.2.1.22). Catalysed by cystathionine beta-synthase: Cbs (113828392).

## Betaine metabolism, animals, betaine => glycine (module M00974, complete in this genome)
(1) Betaine => N,N-Dimethylglycine. Betaine + L-Homocysteine <=> N,N-Dimethylglycine + L-Methionine (R02821, EC 2.1.1.5). Catalysed by betaine-homocysteine S-methyltransferase: 113808272, 113817434, 113819630.
(2) N,N-Dimethylglycine => Sarcosine. N,N-Dimethylglycine + Tetrahydrofolate + Electron-transferring flavoprotein <=> Sarcosine + 5,10-Methylenetetrahydrofolate + Reduced electron-transferring flavoprotein (R01565, EC 1.5.8.4). Catalysed by dimethylglycine dehydrogenase: 113817447.
(3) Sarcosine => Glycine. Sarcosine + Tetrahydrofolate + Electron-transferring flavoprotein <=> Glycine + 5,10-Methylenetetrahydrofolate + Reduced electron-transferring flavoprotein (R00611, EC 1.5.8.3). Catalysed by sarcosine dehydrogenase: 113821151, Sardh (113822901).

## Further reactions
L-Cystathionine => L-Cysteine. L-Cystathionine + H2O <=> L-Cysteine + Ammonia + 2-Oxobutanoate (R01001, EC 4.4.1.1). Catalysed by cystathionine gamma-lyase: Cth (113807528).
Betaine aldehyde => Betaine. Betaine aldehyde + NAD+ + H2O <=> Betaine + NADH + 2 H+ (R02565, EC 1.2.1.8). Catalysed by aldehyde dehydrogenase family 7 member A1: Aldh7A1 (113805908).
Betaine aldehyde => Betaine. Betaine aldehyde + NADP+ + H2O <=> Betaine + NADPH + 2 H+ (R02566, EC 1.2.1.8). Catalysed by aldehyde dehydrogenase family 7 member A1: Aldh7A1.
5-Methyltetrahydrofolate <=> Tetrahydrofolate. 5-Methyltetrahydrofolate + L-Homocysteine <=> Tetrahydrofolate + L-Methionine (R00946, EC 2.1.1.13). Catalysed by 5-methyltetrahydrofolate--homocysteine methyltransferase: 113812271.
Tetrahydrofolate <=> 5,10-Methylenetetrahydrofolate. [Protein]-S8-aminomethyldihydrolipoyllysine + Tetrahydrofolate <=> Dihydrolipoylprotein + 5,10-Methylenetetrahydrofolate + Ammonia (R04125, EC 2.1.2.10). Catalysed by glycine cleavage system T protein (aminomethyltransferase): 113826787.
5,10-Methylenetetrahydrofolate => 5-Methyltetrahydrofolate. 5-Methyltetrahydrofolate + NADP+ <=> 5,10-Methylenetetrahydrofolate + NADPH + H+ (R01224, EC 1.5.1.53). Catalysed by methylenetetrahydrofolate reductase (NADPH): 113812240.
5,10-Methylenetetrahydrofolate <=> Dihydrofolate. dUMP + 5,10-Methylenetetrahydrofolate <=> Dihydrofolate + dTMP (R02101, EC 2.1.1.45). Catalysed by thymidylate synthase: Ts (113829327).
5,10-Methenyltetrahydrofolate => Folinic acid. Folinic acid <=> 5,10-Methenyltetrahydrofolate + H2O (R02300, EC 2.1.2.10). Catalysed by glycine cleavage system T protein (aminomethyltransferase): 113826787.
Folinic acid => 5,10-Methenyltetrahydrofolate. ATP + Folinic acid + H+ <=> ADP + Orthophosphate + 5,10-Methenyltetrahydrofolate (R02301, EC 6.3.3.2). Catalysed by 5-formyltetrahydrofolate cyclo-ligase: Mthfs (113815341).
5,10-Methenyltetrahydrofolate <=> 5-Formiminotetrahydrofolate. 5-Formiminotetrahydrofolate + H+ <=> 5,10-Methenyltetrahydrofolate + Ammonia (R02302, EC 4.3.1.4). Catalysed by glutamate formiminotransferase / formiminotetrahydrofolate cyclodeaminase: 113810735.
5-Formiminotetrahydrofolate <=> Tetrahydrofolate. 5-Formiminotetrahydrofolate + L-Glutamate <=> Tetrahydrofolate + N-Formimino-L-glutamate (R02287, EC 2.1.2.5). Catalysed by glutamate formiminotransferase / formiminotetrahydrofolate cyclodeaminase: 113810735.
5,10-Methenyltetrahydrofolate => Tetrahydrofolate. 5'-Phosphoribosylglycinamide + 5,10-Methenyltetrahydrofolate + H2O <=> 5'-Phosphoribosyl-N-formylglycinamide + Tetrahydrofolate (R04326, EC 2.1.2.2). Catalysed by phosphoribosylamine--glycine ligase / phosphoribosylglycinamide formyltransferase / phosphoribosylformylglycinamidine cyclo-ligase: Gart (113827918).
Folinic acid => Tetrahydrofolate. Folinic acid + L-Glutamate <=> Tetrahydrofolate + N-Formyl-L-glutamate (R03189, EC 2.1.2.5). Catalysed by glutamate formiminotransferase / formiminotetrahydrofolate cyclodeaminase: 113810735.
10-Formyltetrahydrofolate => Tetrahydrofolate. 10-Formyltetrahydrofolate + NADP+ + H2O <=> Tetrahydrofolate + CO2 + NADPH + H+ (R00941, EC 1.5.1.6). Catalysed by formyltetrahydrofolate dehydrogenase: 113817880.
10-Formyltetrahydrofolate <=> Tetrahydrofolate. 10-Formyltetrahydrofolate + 5'-Phosphoribosylglycinamide <=> Tetrahydrofolate + 5'-Phosphoribosyl-N-formylglycinamide (R04325, EC 2.1.2.2). Catalysed by phosphoribosylamine--glycine ligase / phosphoribosylglycinamide formyltransferase / phosphoribosylformylglycinamidine cyclo-ligase: Gart.
10-Formyltetrahydrofolate <=> Tetrahydrofolate. 10-Formyltetrahydrofolate + 1-(5'-Phosphoribosyl)-5-amino-4-imidazolecarboxamide <=> Tetrahydrofolate + 1-(5'-Phosphoribosyl)-5-formamido-4-imidazolecarboxamide (R04560, EC 2.1.2.3). Catalysed by phosphoribosylaminoimidazolecarboxamide formyltransferase / IMP cyclohydrolase: 113802188.
Glycine + S-Adenosyl-L-methionine => Sarcosine + S-Adenosyl-L-homocysteine. S-Adenosyl-L-methionine + Glycine <=> S-Adenosyl-L-homocysteine + Sarcosine (R00367, EC 2.1.1.20). Catalysed by glycine N-methyltransferase: Gnmt (113822744).
L-Homocysteine => L-Methionine. S-Methyl-L-methionine + L-Homocysteine <=> 2 L-Methionine (R11063, EC 2.1.1.10). Catalysed by homocysteine S-methyltransferase: 113807525.

## Other genes on the map
113820096: glycine dehydrogenase (decarboxylating), mitochondrial [K00281; EC 1.4.4.2]
113821421: dihydrolipoyl dehydrogenase, mitochondrial [K00382; EC 1.8.1.4]

## Modules complete in this genome
Methionine degradation (M00035)
C1-unit interconversion, eukaryotes (M00141)
Cysteine biosynthesis, homocysteine + serine => cysteine (M00338)
Glycine cleavage system (M00621)
Betaine metabolism, animals, betaine => glycine (M00974)
